5-phospho-alpha-D-ribose 1-diphosphate biosynthesis in Enterobacillus tribolii

Class: Metabolic intermediate biosynthesis. Proteins placed by automatic annotation (unreviewed entries).

Sub-pathway: 5-phospho-alpha-D-ribose 1-diphosphate from D-ribose 5-phosphate (route I)
Step 1 of 1: ribose-phosphate diphosphokinase (EC 2.7.6.1). Genes: prs (C8D90_101868, A0A370R4R3)
  D-ribose 5-phosphate + ATP = 5-phospho-alpha-D-ribose 1-diphosphate + AMP + H(+) [RHEA:15609]

Sub-pathway: 5-phospho-alpha-D-ribose 1-diphosphate from D-ribose 5-phosphate (route II)
Step 3 of 3: ribose 1,5-bisphosphate phosphokinase (EC 2.7.4.23). Genes: phnN (C8D90_102167, A0A370R299)
  alpha-D-ribose 1,5-bisphosphate + ATP = 5-phospho-alpha-D-ribose 1-diphosphate + ADP [RHEA:20109]

Not placed at a step:
Member: phosphopentomutase (EC 5.4.2.7). Genes: deoB (C8D90_105203, A0A370QQ75)
  2-deoxy-alpha-D-ribose 1-phosphate = 2-deoxy-D-ribose 5-phosphate [RHEA:27658]
  alpha-D-ribose 1-phosphate = D-ribose 5-phosphate [RHEA:18793]
